Nitrogen metabolism in Halodesulfovibrio marinisediminis DSM 17456
Subsystem of EMBL GEMs Halodesulfovibrio marinisediminis DSM 17456, a genome-scale metabolic model of Halodesulfovibrio marinisediminis DSM 17456. It holds 4 reactions and 4 genes.
The model file names no subsystems; reactions are grouped by the subsystem or pathway that their identifiers have in BiGG, VMH, KEGG or MetaCyc, so a group may be only a fragment of its pathway.

- CO2 + H2O <-> Carbonic acid in the cytosol. Carboxylic acid dissociation, encoded by WP_084539500.1.
- 2 H+ + 2 Nitric oxide + 2 Rubredoxin reduced -> H2O + Nitrous oxide + 2 Rubredoxin oxidized in the cytosol. Nitric oxide reductase (rubredoxin), encoded by WP_074215848.1 and WP_074215849.1.
- H+ + Nitrous oxide + Nicotinamide adenine dinucleotide - reduced -> H2O + Nicotinamide adenine dinucleotide + Nitrogen in the cytosol. Nitrous oxide reductase (nadh) (EC 1.7.99.6), encoded by WP_074217631.1.
- 3 Ubiquinol-8 [cytosol] + 2 H+ [periplasm] + Nitrite [periplasm] -> 3 Ubiquinone-8 [cytosol] + 2 H2O [periplasm] + Ammonium [periplasm]. Nitrite Reductase (Ubiquinole-8, periplasm), no gene assigned.

Genes: WP_084539500.1, WP_074217631.1, WP_074215848.1, WP_074215849.1